Organism: Rattus norvegicus (translated from human by orthology)
Evidence: text mining, prediction, high-throughput screens or automatic expansion of pathway diagrams; not curated as such by hand

Text-mined or predicted regulation:
- Tal1 regulates transcription of [this gene product] [PAZAR, DoRothEA confidence D; PMID 21795385]
- Transcription factors without a cited paper, each regulates transcription of [this gene product]: A0A8I5ZMQ8, E2f4, Foxa1 [PAZAR, DoRothEA confidence D]

Target: Raver2
Identifier: D3ZD78